# Chronic myeloid leukemia - Rousettus aegyptiacus (Egyptian rousette)
KEGG pathway ray05220
Organism: Rousettus aegyptiacus (Egyptian rousette) (Eukaryotes > Animals > Mammals > Chiroptera)
Genes are placed on KEGG's reference pathway by orthology. The organism may not use every step.
Class: Human Diseases > Cancer: specific types

Chronic myeloid leukemia (CML) is a clonal myeloproliferative disorder of a pluripotent stem cell. The natural history of CML has a triphasic clinical course comprising of an initial chronic phase (CP), which is characterized by expansion of functionally normal myeloid cells, followed by an accelerated phase (AP) and finally a more aggressive blast phase (BP), with loss of terminal differentiation capacity. On the cellular level, CML is associated with a specific chromosome abnormality, the t(9; 22) reciprocal translocation that forms the Philadelphia (Ph) chromosome. The Ph chromosome is the result of a molecular rearrangement between the c-ABL proto-oncogene on chromosome 9 and the BCR (breakpoint cluster region) gene on chromosome 22. The BCR/ABL fusion gene encodes p210 BCR/ABL, an oncoprotein, which, unlike the normal p145 c-Abl, has constitutive tyrosine kinase activity and is predominantly localized in the cytoplasm. While fusion of c-ABL and BCR is believed to be the primary cause of the chronic phase of CML, progression to blast crisis requires other molecular changes. Common secondary abnormalities include mutations in TP53, RB, and p16/INK4A, or overexpression of genes such as EVI1. Additional chromosome translocations are also observed,such as t(3;21)(q26;q22), which generates AML1-EVI1.

## Interactions and regulation (reference wiring, genes placed by orthology)
- ABL1/BCR activates GRB2 and STAT5B/107513821 [STAT5A].
- ABL1/BCR activates the complex of CRK/CRKL + CBL and SHC1 group (SHC1, SHC2, SHC3, SHC4) by phosphorylation.
- ABL1/BCR acts indirectly on MYC.
- The complex of CRK/CRKL + CBL activates PIK3CD group (PIK3CD, PIK3CA, PIK3CB, PIK3R2, PIK3R1, 107517899 [PIK3R1_2_3]).
- PIK3CD group is linked to AKT3/AKT2/AKT1 via Phosphatidylinositol-3,4,5-trisphosphate.
- AKT3/AKT2/AKT1 activates CHUK/IKBKB/IKBKG and MDM2 by phosphorylation.
- AKT3/AKT2/AKT1 inhibits BAD and CDKN1B by phosphorylation.
- BAD inhibits BCL2L1.
- CHUK/IKBKB/IKBKG phosphorylates NFKBIA.
- MDM2 inhibits TP53.
- GRB2 activates GAB2 and SOS1/SOS2.
- GAB2 activates PIK3CD group and PTPN11/107510717 [PTPN11].
- SOS1/SOS2 activates HRAS/KRAS/NRAS.
- HRAS/KRAS/NRAS activates BRAF/RAF1/ARAF.
- BRAF/RAF1/ARAF activates MAP2K1/MAP2K2 by phosphorylation.
- MAP2K1/MAP2K2 activates MAPK3/MAPK1 by phosphorylation.
- STAT5B/107513821 [STAT5A] induces expression of BCL2L1.
- NFKB1/RELA dissociates from NFKBIA.
- CDKN2A has lost its interaction with MDM2.
- TP53 induces expression of CDKN1A.
- CDKN1A inhibits the complex of CDK4/CDK6 + CCND1.
- The complex of CDK4/CDK6 + CCND1 phosphorylates RB1.
- CDKN2A has lost its interaction with the complex of CDK4/CDK6 + CCND1.
- TP53 has lost its interaction with CDKN1A, GADD45A/GADD45B/GADD45G, BAX, BAK1, DDB2 and POLK.
- E2F1/E2F2/E2F3 dissociates from RB1.
- TGFB1/TGFB2/TGFB3 activates the complex of TGFBR2 + TGFBR1.
- The complex of TGFBR2 + TGFBR1 activates SMAD3 by phosphorylation.
- SMAD4 binds SMAD3.
- MECOM activates the complex of HDAC2/HDAC1 + CTBP1/CTBP2.
- MECOM/RUNX1 activates the complex of HDAC2/HDAC1 + CTBP1/CTBP2.

## Genes
- BCR (107500675): breakpoint cluster region protein [K08878; EC 2.7.11.1]
- ABL1 (107504550): tyrosine-protein kinase ABL1 isoform X1 [K06619; EC 2.7.10.2]
- CRK (107507729): adapter molecule crk isoform X1 [K04438]
- CRKL (107497859): crk-like protein [K04438]
- CBL (107507930): E3 ubiquitin-protein ligase CBL [K04707; EC 2.3.2.27]
- PIK3CD (107520152): phosphatidylinositol 4,5-bisphosphate 3-kinase catalytic subunit delta isoform isoform X1 [K00922; EC 2.7.1.153]
- PIK3CA (107517828): phosphatidylinositol 4,5-bisphosphate 3-kinase catalytic subunit alpha isoform [K00922; EC 2.7.1.153]
- PIK3CB (107513958): phosphatidylinositol 4,5-bisphosphate 3-kinase catalytic subunit beta isoform isoform X1 [K00922; EC 2.7.1.153]
- PIK3R2 (107521668): phosphatidylinositol 3-kinase regulatory subunit beta isoform X1 [K02649]
- 107517899: phosphoinositide-3-kinase regulatory subunit alpha/beta/delta [K02649]
- PIK3R1 (107498704): phosphatidylinositol 3-kinase regulatory subunit alpha isoform X1 [K02649]
- AKT3 (107513978): RAC-gamma serine/threonine-protein kinase isoform X1 [K04456; EC 2.7.11.1]
- AKT2 (107521783): RAC-beta serine/threonine-protein kinase isoform X1 [K04456; EC 2.7.11.1]
- AKT1 (107498395): RAC-alpha serine/threonine-protein kinase [K04456; EC 2.7.11.1]
- BAD (107497091): bcl2-associated agonist of cell death [K02158]
- BCL2L1 (107512887): bcl-2-like protein 1 isoform X1 [K04570]
- CHUK (107499756): inhibitor of nuclear factor kappa-B kinase subunit alpha isoform X1 [K04467; EC 2.7.11.10]
- IKBKB (107501353): inhibitor of nuclear factor kappa-B kinase subunit beta isoform X1 [K07209; EC 2.7.11.10]
- IKBKG (107499585): NF-kappa-B essential modulator isoform X1 [K07210]
- NFKBIA (107514416): NF-kappa-B inhibitor alpha [K04734]
- NFKB1 (107517900): nuclear factor NF-kappa-B p105 subunit isoform X1 [K02580]
- RELA (107497522): transcription factor p65 [K04735]
- MDM2 (107512674): E3 ubiquitin-protein ligase Mdm2 [K06643; EC 2.3.2.27]
- TP53 (107515689): cellular tumor antigen p53 isoform X1 [K04451]
- CDKN1B (107516566): cyclin-dependent kinase inhibitor 1B [K06624]
- GRB2 (107503781): growth factor receptor-bound protein 2 [K04364]
- GAB2 (107519146): GRB2-associated-binding protein 2 [K08091]
- PTPN11 (107513271): tyrosine-protein phosphatase non-receptor type 11 isoform X1 [K07293; EC 3.1.3.48]
- 107510717: tyrosine-protein phosphatase non-receptor type 11-like isoform X1 [K07293; EC 3.1.3.48]
- SOS1 (107519446): son of sevenless homolog 1 isoform X1 [K03099]
- SOS2 (107511436): son of sevenless homolog 2 [K03099]
- HRAS (107507127): GTPase HRas isoform X1 [K02833]
- KRAS (107497434): GTPase KRas isoform X1 [K07827]
- NRAS (107499847): LOW QUALITY PROTEIN: GTPase NRas [K07828]
- RAF1 (107519729): RAF proto-oncogene serine/threonine-protein kinase isoform X1 [K04366; EC 2.7.11.1]
- ARAF (107509353): serine/threonine-protein kinase A-Raf isoform X1 [K08845; EC 2.7.11.1]
- BRAF (107504052): serine/threonine-protein kinase B-raf isoform X2 [K04365; EC 2.7.11.1]
- MAP2K1 (107508942): dual specificity mitogen-activated protein kinase kinase 1 isoform X1 [K04368; EC 2.7.12.2]
- MAP2K2 (107510634): dual specificity mitogen-activated protein kinase kinase 2 isoform X1 [K04369; EC 2.7.12.2]
- MAPK3 (107515836): mitogen-activated protein kinase 3 isoform X1 [K04371; EC 2.7.11.24]
- MAPK1 (107497830): mitogen-activated protein kinase 1 [K04371; EC 2.7.11.24]
- SHC1 (107505474): LOW QUALITY PROTEIN: SHC-transforming protein 1 [K06279]
- SHC1 (107512423): SHC-transforming protein 1 isoform X1 [K06279]
- SHC2 (107500961): SHC-transforming protein 2 isoform X1 [K17447]
- SHC3 (107504308): SHC-transforming protein 3 isoform X5 [K17448]
- SHC4 (107519965): SHC-transforming protein 4 [K17449]
- MYC (107506202): myc proto-oncogene protein [K04377]
- 107513821: signal transducer and activator of transcription 5A [K11223]
- STAT5B (107513822): signal transducer and activator of transcription 5B isoform X2 [K11224]
- CDKN2A (107506789): cyclin-dependent kinase inhibitor 2A isoform X1 [K06621]
- CDKN1A (107514682): cyclin-dependent kinase inhibitor 1 [K06625]
- CCND1 (107503391): G1/S-specific cyclin-D1 [K04503]
- CDK4 (107501504): cyclin-dependent kinase 4 isoform X1 [K02089; EC 2.7.11.22]
- CDK6 (107519055): cyclin-dependent kinase 6 [K02091; EC 2.7.11.22]
- RB1 (107520925): retinoblastoma-associated protein isoform X1 [K06618]
- E2F1 (107519491): transcription factor E2F1 [K17454]
- E2F2 (107501037): transcription factor E2F2 isoform X1 [K09389]
- E2F3 (107501692): transcription factor E2F3 isoform X1 [K06620]
- GADD45A (107520573): growth arrest and DNA damage-inducible protein GADD45 alpha [K04402]
- GADD45B (107520147): growth arrest and DNA damage-inducible protein GADD45 beta [K04402]
- GADD45G (107499083): growth arrest and DNA damage-inducible protein GADD45 gamma [K04402]
- BAX (107498831): apoptosis regulator BAX isoform X1 [K02159]
- BAK1 (107511968): bcl-2 homologous antagonist/killer [K14021]
- DDB2 (107511851): DNA damage-binding protein 2 [K10140]
- POLK (107506450): DNA polymerase kappa isoform X1 [K03511; EC 2.7.7.7]
- TGFB1 (107505490): transforming growth factor beta-1 proprotein isoform X1 [K13375]
- TGFB2 (107520844): transforming growth factor beta-2 proprotein isoform X1 [K13376]
- TGFB3 (107498899): transforming growth factor beta-3 proprotein [K13377]
- TGFBR1 (107500589): TGF-beta receptor type-1 isoform X1 [K04674; EC 2.7.11.30]
- TGFBR2 (107508791): TGF-beta receptor type-2 [K04388; EC 2.7.11.30]
- SMAD3 (107508935): mothers against decapentaplegic homolog 3 [K23605]
- SMAD4 (107512852): mothers against decapentaplegic homolog 4 isoform X1 [K04501]
- MECOM (107512516): MDS1 and EVI1 complex locus protein EVI1 isoform X1 [K04462; EC 2.1.1.367]
- RUNX1 (107520364): runt-related transcription factor 1 isoform X1 [K08367]
- CTBP1 (107518001): C-terminal-binding protein 1 isoform X1 [K04496; EC 1.1.1.428]
- CTBP2 (107497067): C-terminal-binding protein 2 isoform X2 [K04496; EC 1.1.1.428]
- HDAC2 (107506299): histone deacetylase 2 [K06067; EC 3.5.1.98]
- HDAC1 (107513591): histone deacetylase 1 isoform X1 [K06067; EC 3.5.1.98]

## Compounds on the reference map, across all species
Phosphatidylinositol-3,4,5-trisphosphate

## Related pathways
- MAPK signaling pathway; Cell cycle; p53 signaling pathway; PI3K-Akt signaling pathway; Apoptosis; TGF-beta signaling pathway; Hematopoietic cell lineage
